Histidine metabolism in Natribacillus halophilus DSM 21771
Subsystem of EMBL GEMs Natribacillus halophilus DSM 21771, a genome-scale metabolic model of Natribacillus halophilus DSM 21771. It holds 11 reactions and 13 genes.
The model file names no subsystems; reactions are grouped by the subsystem or pathway that their identifiers have in BiGG, VMH, KEGG or MetaCyc, so a group may be only a fragment of its pathway.

reaction | equation | compartment | EC | gene rule | PMID
ALLTAHr: Allantoate amidinohydrolase  reversible | Allantoate + H2O <=> (-)-Ureidoglycolate + Urea | cytosol | 3.5.3.4 | WP_090397018.1 | -
HISTP: Histidinol-phosphatase | H2O + L-Histidinol phosphate => L-Histidinol + Phosphate | cytosol | 3.1.3.15 | WP_090397977.1 or WP_090398763.1 | -
HISTD: Histidinol dehydrogenase | H2O + L-Histidinol + 2 NAD+ => 3 H+ + L-Histidine + 2 NADH | cytosol | 1.1.1.23 | WP_090396095.1 or WP_090397433.1 | -
HISDr: Histidase r | L-Histidine => Ammonium + Urocanate | cytosol | 4.3.1.3 | WP_090398637.1 | -
URCN: Urocanase | H2O + Urocanate => 4-Imidazolone-5-propanoate | cytosol | 4.2.1.49 | WP_090398642.1 | -
IZPN: Imidazolonepropionase | H2O + 4-Imidazolone-5-propanoate => H+ + N-Formimidoyl-L-glutamate | cytosol | 3.5.2.7 | WP_090398641.1 | -
IGPDH: Imidazoleglycerol-phosphate dehydratase | D-erythro-1-(Imidazol-4-yl)glycerol 3-phosphate => H2O + 3-(Imidazol-4-yl)-2-oxopropyl phosphate | cytosol | 4.2.1.19 | - | -
PRMICI: 1-(5-phosphoribosyl)-5-[(5-phosphoribosylamino)methylideneamino)imidazole-4-carboxamide isomerase | 1-(5-Phosphoribosyl)-5-[(5-phosphoribosylamino)methylideneamino]imidazole-4-carboxamide <=> 5-[(5-phospho-1-deoxyribulos-1-ylamino)methylideneamino]-1-(5-phosphoribosyl)imidazole-4-carboxamide | cytosol | 5.3.1.16 | WP_090396094.1 | -
PRPPS: Phosphoribosylpyrophosphate synthetase | ATP + Alpha-D-Ribose 5-phosphate <=> AMP + H+ + 5-Phospho-alpha-D-ribose 1-diphosphate | cytosol | 2.7.6.1 | WP_090397879.1 or WP_090399535.1 | -
ATPPRT: ATP phosphoribosyltransferase | ATP + 5-Phospho-alpha-D-ribose 1-diphosphate => Diphosphate + 1-(5-Phosphoribosyl)-ATP | cytosol | 2.4.2.17 | WP_090396096.1 | -
PRATPP: Phosphoribosyl-ATP pyrophosphatase | H2O + 1-(5-Phosphoribosyl)-ATP => H+ + Diphosphate + 1-(5-Phosphoribosyl)-AMP | cytosol | 3.6.1.31 | WP_090396389.1 | -

Genes: WP_090397018.1, WP_090396096.1, WP_090398637.1, WP_090396095.1, WP_090397433.1, WP_090397977.1, WP_090398763.1, WP_090398641.1, WP_090396389.1, WP_090396094.1, WP_090397879.1, WP_090399535.1, WP_090398642.1